Transport, Inner Membrane in Peptococcus niger DSM 20475
Subsystem of EMBL GEMs Peptococcus niger DSM 20475, a genome-scale metabolic model of Peptococcus niger DSM 20475. It holds 76 reactions and 24 genes.
The model file names no subsystems; reactions are grouped by the subsystem or pathway that their identifiers have in BiGG, VMH, KEGG or MetaCyc, so a group may be only a fragment of its pathway.

1. 2-Acyl-sn-glycero-3-phosphatidate (n-C14:1) transporter via facilitated diffusion (periplasm) (2AGPA141tipp)
   2-tetradec-7-enoyl-sn-glycerol 3-phosphate [periplasm] → 2-tetradec-7-enoyl-sn-glycerol 3-phosphate [cytosol]

2. 2-Acyl-sn-glycero-3-phosphatidate (n-C18:1) transporter via facilitated diffusion (periplasm) (2AGPA181tipp)
   2-octadec-11-enoyl-sn-glycerol 3-phosphate [periplasm] → 2-octadec-11-enoyl-sn-glycerol 3-phosphate [cytosol]

3. 2-Acyl-sn-glycero-3-phosphoethanolamine (n-C12:0) transporter via facilitated diffusion (periplasm) (2AGPE120tipp)
   2-Acyl-sn-glycero-3-phosphoethanolamine (n-C12:0) [periplasm] → 2-Acyl-sn-glycero-3-phosphoethanolamine (n-C12:0) [cytosol]

4. 2-Acyl-sn-glycero-3-phosphoethanolamine (n-C14:0) transporter via facilitated diffusion (periplasm) (2AGPE140tipp)
   2-Acyl-sn-glycero-3-phosphoethanolamine (n-C14:0) [periplasm] → 2-Acyl-sn-glycero-3-phosphoethanolamine (n-C14:0) [cytosol]

5. 2-Acyl-sn-glycero-3-phosphoethanolamine (n-C14:1) transporter via facilitated diffusion (periplasm) (2AGPE141tipp)
   2-Acyl-sn-glycero-3-phosphoethanolamine (n-C14:1) [periplasm] → 2-Acyl-sn-glycero-3-phosphoethanolamine (n-C14:1) [cytosol]

6. 2-Acyl-sn-glycero-3-phosphoethanolamine (n-C16:0) transporter via facilitated diffusion (periplasm) (2AGPE160tipp)
   2-Acyl-sn-glycero-3-phosphoethanolamine (n-C16:0) [periplasm] → 2-Acyl-sn-glycero-3-phosphoethanolamine (n-C16:0) [cytosol]

7. 2-Acyl-sn-glycero-3-phosphoethanolamine (n-C16:1) transporter via facilitated diffusion (periplasm) (2AGPE161tipp)
   2-Acyl-sn-glycero-3-phosphoethanolamine (n-C16:1) [periplasm] → 2-Acyl-sn-glycero-3-phosphoethanolamine (n-C16:1) [cytosol]

8. 2-Acyl-sn-glycero-3-phosphoethanolamine (n-C18:0) transporter via facilitated diffusion (periplasm) (2AGPE180tipp)
   2-Acyl-sn-glycero-3-phosphoethanolamine (n-C18:0) [periplasm] → 2-Acyl-sn-glycero-3-phosphoethanolamine (n-C18:0) [cytosol]

9. 2-Acyl-sn-glycero-3-phosphoethanolamine (n-C18:1) transporter via facilitated diffusion (periplasm) (2AGPE181tipp)
   2-Acyl-sn-glycero-3-phosphoethanolamine (n-C18:1) [periplasm] → 2-Acyl-sn-glycero-3-phosphoethanolamine (n-C18:1) [cytosol]

10. 3OXOADPt LPAREN pp RPAREN (3OXOADPt_pp)
   H+ [periplasm] + 3-Oxoadipate [periplasm] ⇌ H+ [cytosol] + 3-Oxoadipate [cytosol]

11. Adenine transport via proton symport (reversible) (periplasm) (ADEt2rpp)
   Adenine [periplasm] + H+ [periplasm] ⇌ Adenine [cytosol] + H+ [cytosol]
   Genes: WP_091791565.1

12. Adenosine transport in via proton symport (periplasm) (ADNt2pp)
   Adenosine [periplasm] + H+ [periplasm] ⇌ Adenosine [cytosol] + H+ [cytosol]

13. L-alanine transport in via sodium symport (periplasm) (ALAt4pp)
   L-Alanine [periplasm] + Sodium [periplasm] → L-Alanine [cytosol] + Sodium [cytosol]
   Genes: WP_091791704.1

14. L-arginine transport via ABC system (periplasm) (ARGabcpp), EC 3.6.3.21
   ATP [cytosol] + H2O [cytosol] + L-Arginine [periplasm] → ADP [cytosol] + L-Arginine [cytosol] + H+ [cytosol] + Phosphate [cytosol]
   Genes: WP_091791708.1 and WP_091791768.1

15. Arsenite transporter via sodium antiport (periplasm) (ASO3t4pp)
   Arsenite [cytosol] + Sodium [periplasm] → Sodium [cytosol] + Arsenite [periplasm]
   Genes: WP_091791191.1

16. Choline transport via proton symport (periplasm) (CHLt2pp)
   Choline [periplasm] + H+ [periplasm] → Choline [cytosol] + H+ [cytosol]
   Genes: WP_091791483.1

17. L-carnitine outward transport (H+ antiport) (CRNt2rpp)
   L-Carnitine [periplasm] + H+ [periplasm] ⇌ L-Carnitine [cytosol] + H+ [cytosol]

18. Carnitine/butyrobetaine antiporter (periplasm) (CRNt7pp)
   Gamma-butyrobetaine [cytosol] + L-Carnitine [periplasm] → L-Carnitine [cytosol] + Gamma-butyrobetaine [periplasm]
   Genes: WP_091791483.1

19. L-cysteine export via ABC system (cytoplasm to periplasm) (CYSabc2pp), EC 3.6.3.21
   ATP [cytosol] + L-Cysteine [cytosol] + H2O [cytosol] → ADP [cytosol] + H+ [cytosol] + Phosphate [cytosol] + L-Cysteine [periplasm]
   Genes: WP_091792288.1 and WP_091792289.1

20. Cytidine transport in via proton symport (periplasm) (CYTDt2pp)
   Cytidine [periplasm] + H+ [periplasm] ⇌ Cytidine [cytosol] + H+ [cytosol]

21. D-alanine transport in via proton symport (periplasm) (DALAt2pp)
   D-Alanine [periplasm] + H+ [periplasm] → D-Alanine [cytosol] + H+ [cytosol]

22. D-lactate transport via proton symport (periplasm) (D_LACt2pp)
   H+ [periplasm] + D-Lactate [periplasm] ⇌ H+ [cytosol] + D-Lactate [cytosol]
   Genes: WP_091791349.1

23. Iron (III) transport via ABC system (GTP) (periplasm) (FE3Gabcpp)
   GTP [cytosol] + H2O [cytosol] + Fe3+ [periplasm] → Fe3+ [cytosol] + GDP [cytosol] + H+ [cytosol] + Phosphate [cytosol]
   Genes: WP_091791445.1

24. Enterochelin transport2 via ABC system periplasm (FEENTER2tpp)
   ATP [cytosol] + Enterochelin [cytosol] + H2O [cytosol] → ADP [cytosol] + H+ [cytosol] + Phosphate [cytosol] + Enterochelin [periplasm]
   Genes: WP_091790843.1

25. Glycine betaine transport via proton symport (periplasm) (GLYBt2pp)
   Glycine betaine [periplasm] + H+ [periplasm] → Glycine betaine [cytosol] + H+ [cytosol]
   Genes: WP_091791483.1

26. Glycolate transport via proton symport, reversible (periplasm) (GLYCLTt2rpp)
   Glycolate [periplasm] + H+ [periplasm] ⇌ Glycolate [cytosol] + H+ [cytosol]
   Genes: WP_091791349.1

27. Glycerol transport via channel (periplasm) (GLYCtpp)
   Glycerol [cytosol] ⇌ Glycerol [periplasm]
   Genes: none (spontaneous)

28. Glycine transport in via proton symport (periplasm) (GLYt2pp)
   Glycine [periplasm] + H+ [periplasm] → Glycine [cytosol] + H+ [cytosol]
   Genes: WP_091791483.1

29. Glycine transport in via sodium symport (periplasm) (GLYt4pp)
   Glycine [periplasm] + Sodium [periplasm] → Glycine [cytosol] + Sodium [cytosol]
   Genes: WP_091791704.1

30. H2O transport via diffusion (periplasm) (H2Otpp)
   H2O [periplasm] ⇌ H2O [cytosol]
   Genes: none (spontaneous)

31. H2s transport (periplasm) (H2St1pp)
   Hydrogen sulfide [cytosol] → Hydrogen sulfide [periplasm]
   Genes: none (spontaneous)

32. L-histidine transport via ABC system (periplasm) (HISabcpp), EC 3.6.3.21
   ATP [cytosol] + H2O [cytosol] + L-Histidine [periplasm] → ADP [cytosol] + H+ [cytosol] + L-Histidine [cytosol] + Phosphate [cytosol]
   Genes: WP_091791708.1 and WP_091791768.1

33. L-isoleucine transport via ABC system (periplasm) (ILEabcpp)
   ATP [cytosol] + H2O [cytosol] + L-Isoleucine [periplasm] → ADP [cytosol] + H+ [cytosol] + L-Isoleucine [cytosol] + Phosphate [cytosol]

34. L-isoleucine reversible transport via proton symport (periplasm) (ILEt2rpp)
   H+ [periplasm] + L-Isoleucine [periplasm] ⇌ H+ [cytosol] + L-Isoleucine [cytosol]
   Genes: WP_091792323.1

35. L-leucine reversible transport via proton symport (periplasm) (LEUt2rpp)
   H+ [periplasm] + L-Leucine [periplasm] ⇌ H+ [cytosol] + L-Leucine [cytosol]
   Genes: WP_091792323.1

36. L-lactate reversible transport via proton symport (periplasm) (L_LACt2rpp)
   H+ [periplasm] + L-Lactate [periplasm] ⇌ H+ [cytosol] + L-Lactate [cytosol]
   Genes: WP_091791349.1

37. L-lysine transport via ABC system (periplasm) (LYSabcpp), EC 3.6.3.21
   ATP [cytosol] + H2O [cytosol] + L-Lysine [periplasm] → ADP [cytosol] + H+ [cytosol] + L-Lysine [cytosol] + Phosphate [cytosol]
   Genes: WP_091791708.1 and WP_091791768.1

38. L-lysine transport in via proton symport (periplasm) (LYSt2pp)
   H+ [periplasm] + L-Lysine [periplasm] → H+ [cytosol] + L-Lysine [cytosol]
   Genes: WP_091792029.1

39. Phosphatidate transport via ABC system (n-C14:1, periplasm) (PA141abcpp)
   ATP [cytosol] + H2O [cytosol] + 1,2-ditetradec-7-enoyl-sn-glycerol 3-phosphate [cytosol] → ADP [cytosol] + H+ [cytosol] + Phosphate [cytosol] + 1,2-ditetradec-7-enoyl-sn-glycerol 3-phosphate [periplasm]
   Genes: WP_091790844.1 or WP_091791563.1

40. Phosphatidate transport via ABC system (n-C18:1, periplasm) (PA181abcpp)
   ATP [cytosol] + H2O [cytosol] + 1,2-dioctadec-11-enoyl-sn-glycerol 3-phosphate [cytosol] → ADP [cytosol] + H+ [cytosol] + Phosphate [cytosol] + 1,2-dioctadec-11-enoyl-sn-glycerol 3-phosphate [periplasm]
   Genes: WP_091790844.1 or WP_091791563.1

41. Phosphatidylethanolamine transport via ABC system (n-C12:0, periplasm) (PE120abcpp)
   ATP [cytosol] + H2O [cytosol] + Phosphatidylethanolamine (didodecanoyl, n-C12:0) [cytosol] → ADP [cytosol] + H+ [cytosol] + Phosphate [cytosol] + Phosphatidylethanolamine (didodecanoyl, n-C12:0) [periplasm]
   Genes: WP_091790843.1 or WP_091790844.1 or WP_091791563.1

42. Phosphatidylethanolamine transport via ABC system (n-C14:0, periplasm) (PE140abcpp)
   ATP [cytosol] + H2O [cytosol] + Phosphatidylethanolamine (ditetradecanoyl, n-C14:0) [cytosol] → ADP [cytosol] + H+ [cytosol] + Phosphate [cytosol] + Phosphatidylethanolamine (ditetradecanoyl, n-C14:0) [periplasm]
   Genes: WP_091790844.1 or WP_091791563.1

43. Phosphatidylethanolamine transport via ABC system (n-C14:1, periplasm) (PE141abcpp)
   ATP [cytosol] + H2O [cytosol] + Phosphatidylethanolamine (ditetradec-7-enoyl, n-C14:1) [cytosol] → ADP [cytosol] + H+ [cytosol] + Phosphate [cytosol] + Phosphatidylethanolamine (ditetradec-7-enoyl, n-C14:1) [periplasm]
   Genes: WP_091790844.1 or WP_091791563.1

44. Phosphatidylethanolamine transport via ABC system (n-C16:0, periplasm) (PE160abcpp)
   ATP [cytosol] + H2O [cytosol] + Phosphatidylethanolamine (dihexadecanoyl, n-C16:0) [cytosol] → ADP [cytosol] + H+ [cytosol] + Phosphate [cytosol] + Phosphatidylethanolamine (dihexadecanoyl, n-C16:0) [periplasm]
   Genes: WP_091790843.1 or WP_091790844.1 or WP_091791563.1

45. Phosphatidylethanolamine transport via ABC system (n-C16:1, periplasm) (PE161abcpp)
   ATP [cytosol] + H2O [cytosol] + Phosphatidylethanolamine (dihexadec-9enoyl, n-C16:1) [cytosol] → ADP [cytosol] + H+ [cytosol] + Phosphate [cytosol] + Phosphatidylethanolamine (dihexadec-9enoyl, n-C16:1) [periplasm]
   Genes: WP_091790843.1 or WP_091790844.1 or WP_091791563.1

46. Phosphatidylethanolamine transport via ABC system (n-C18:0, periplasm) (PE180abcpp)
   ATP [cytosol] + H2O [cytosol] + Phosphatidylethanolamine (dioctadecanoyl, n-C18:0) [cytosol] → ADP [cytosol] + H+ [cytosol] + Phosphate [cytosol] + Phosphatidylethanolamine (dioctadecanoyl, n-C18:0) [periplasm]
   Genes: WP_091790843.1 or WP_091790844.1 or WP_091791563.1

47. Phosphatidylethanolamine transport via ABC system (n-C18:1, periplasm) (PE181abcpp)
   ATP [cytosol] + H2O [cytosol] + Phosphatidylethanolamine (dioctadec-11-enoyl, n-C18:1) [cytosol] → ADP [cytosol] + H+ [cytosol] + Phosphate [cytosol] + Phosphatidylethanolamine (dioctadec-11-enoyl, n-C18:1) [periplasm]
   Genes: WP_091790843.1 or WP_091790844.1 or WP_091791563.1

48. Phosphatidylglycerol transport via ABC system (n-C12:0, periplasm) (PG120abcpp)
   ATP [cytosol] + H2O [cytosol] + Phosphatidylglycerol (didodecanoyl, n-C12:0) [cytosol] → ADP [cytosol] + H+ [cytosol] + Phosphate [cytosol] + Phosphatidylglycerol (didodecanoyl, n-C12:0) [periplasm]
   Genes: WP_091790844.1 or WP_091791563.1

49. Phosphatidylglycerol transport via ABC system (n-C14:0, periplasm) (PG140abcpp)
   ATP [cytosol] + H2O [cytosol] + Phosphatidylglycerol (ditetradecanoyl, n-C14:0) [cytosol] → ADP [cytosol] + H+ [cytosol] + Phosphate [cytosol] + Phosphatidylglycerol (ditetradecanoyl, n-C14:0) [periplasm]
   Genes: WP_091790844.1 or WP_091791563.1

50. Phosphatidylglycerol transport via ABC system (n-C16:0, periplasm) (PG160abcpp)
   ATP [cytosol] + H2O [cytosol] + Phosphatidylglycerol (dihexadecanoyl, n-C16:0) [cytosol] → ADP [cytosol] + H+ [cytosol] + Phosphate [cytosol] + Phosphatidylglycerol (dihexadecanoyl, n-C16:0) [periplasm]
   Genes: WP_091790844.1 or WP_091791563.1

51. Phosphatidylglycerol transport via ABC system (n-C16:1, periplasm) (PG161abcpp)
   ATP [cytosol] + H2O [cytosol] + Phosphatidylglycerol (dihexadec-9-enoyl, n-C16:1) [cytosol] → ADP [cytosol] + H+ [cytosol] + Phosphate [cytosol] + Phosphatidylglycerol (dihexadec-9-enoyl, n-C16:1) [periplasm]
   Genes: WP_091790844.1 or WP_091791563.1

52. Phosphatidylglycerol transport via ABC system (n-C18:0, periplasm) (PG180abcpp)
   ATP [cytosol] + H2O [cytosol] + Phosphatidylglycerol (dioctadecanoyl, n-C18:0) [cytosol] → ADP [cytosol] + H+ [cytosol] + Phosphate [cytosol] + Phosphatidylglycerol (dioctadecanoyl, n-C18:0) [periplasm]
   Genes: WP_091790844.1 or WP_091791563.1

53. Phosphatidylglycerol transport via ABC system (n-C18:1, periplasm) (PG181abcpp)
   ATP [cytosol] + H2O [cytosol] + Phosphatidylglycerol (dioctadec-11-enoyl, n-C18:1) [cytosol] → ADP [cytosol] + H+ [cytosol] + Phosphate [cytosol] + Phosphatidylglycerol (dioctadec-11-enoyl, n-C18:1) [periplasm]
   Genes: WP_091790844.1 or WP_091791563.1

54. Phosphatidylglycerophosphate transport via ABC system (n-C12:0, periplasm) (PGP120abcpp)
   ATP [cytosol] + H2O [cytosol] + Phosphatidylglycerophosphate (didodecanoyl, n-C12:0) [cytosol] → ADP [cytosol] + H+ [cytosol] + Phosphate [cytosol] + Phosphatidylglycerophosphate (didodecanoyl, n-C12:0) [periplasm]
   Genes: WP_091790843.1 or WP_091790844.1 or WP_091791563.1

55. Phosphatidylglycerophosphate transport via ABC system (n-C14:0, periplasm) (PGP140abcpp)
   ATP [cytosol] + H2O [cytosol] + Phosphatidylglycerophosphate (ditetradecanoyl, n-C14:0) [cytosol] → ADP [cytosol] + H+ [cytosol] + Phosphate [cytosol] + Phosphatidylglycerophosphate (ditetradecanoyl, n-C14:0) [periplasm]
   Genes: WP_091790844.1 or WP_091791563.1

56. Phosphatidylglycerophosphate transport via ABC system (n-C16:0, periplasm) (PGP160abcpp)
   ATP [cytosol] + H2O [cytosol] + Phosphatidylglycerophosphate (dihexadecanoyl, n-C16:0) [cytosol] → ADP [cytosol] + H+ [cytosol] + Phosphate [cytosol] + Phosphatidylglycerophosphate (dihexadecanoyl, n-C16:0) [periplasm]
   Genes: WP_091790843.1 or WP_091790844.1 or WP_091791563.1

57. Phosphatidylglycerophosphate transport via ABC system (n-C16:1, periplasm) (PGP161abcpp)
   ATP [cytosol] + H2O [cytosol] + Phosphatidylglycerophosphate (dihexadec-9-enoyl, n-C16:1) [cytosol] → ADP [cytosol] + H+ [cytosol] + Phosphate [cytosol] + Phosphatidylglycerophosphate (dihexadec-9-enoyl, n-C16:1) [periplasm]
   Genes: WP_091790843.1 or WP_091790844.1 or WP_091791563.1

58. Phosphatidylglycerophosphate transport via ABC system (n-C18:0, periplasm) (PGP180abcpp)
   ATP [cytosol] + H2O [cytosol] + Phosphatidylglycerophosphate (dioctadecanoyl, n-C18:0) [cytosol] → ADP [cytosol] + H+ [cytosol] + Phosphate [cytosol] + Phosphatidylglycerophosphate (dioctadecanoyl, n-C18:0) [periplasm]
   Genes: WP_091790843.1 or WP_091790844.1 or WP_091791563.1

59. Protoheme transport via ABC system (periplasm) (PHEMEabcpp), EC 3.6.3.41
   ATP [cytosol] + H2O [cytosol] + Protoheme [cytosol] → ADP [cytosol] + H+ [cytosol] + Phosphate [cytosol] + Protoheme [periplasm]
   Genes: WP_091790886.1 and WP_091790887.1 and WP_091790888.1

60. Propanal transport via channel (periplasm) (PPALtpp)
   Propanal [cytosol] ⇌ Propanal [periplasm]

61. Na+/Propionate symporter (periplasm) (PPAt4pp)
   Sodium [periplasm] + Propionate (n-C3:0) [periplasm] → Sodium [cytosol] + Propionate (n-C3:0) [cytosol]
   Genes: WP_091791215.1

62. L-proline reversible transport via proton symport (periplasm) (PROt2rpp)
   H+ [periplasm] + L-Proline [periplasm] ⇌ H+ [cytosol] + L-Proline [cytosol]

63. Na+/Proline-L symporter (periplasm) (PROt4pp)
   Sodium [periplasm] + L-Proline [periplasm] → Sodium [cytosol] + L-Proline [cytosol]
   Genes: WP_091791215.1

64. Pyridoxamine import (PYDAMtpp)
   Pyridoxamine [periplasm] → Pyridoxamine [cytosol]

65. Salmochelin S4 transport via ABC system periplasm (SALCHS4abcpp)
   ATP [cytosol] + H2O [cytosol] + Salmochelin-S4 [cytosol] → ADP [cytosol] + H+ [cytosol] + Phosphate [cytosol] + Salmochelin-S4 [periplasm]
   Genes: WP_091790843.1

66. L-serine via sodium symport (periplasm) (SERt4pp)
   Sodium [periplasm] + L-Serine [periplasm] → Sodium [cytosol] + L-Serine [cytosol]
   Genes: WP_091791862.1

67. Uracil transport in via proton symport (periplasm) (URAt2pp)
   H+ [periplasm] + Uracil [periplasm] → H+ [cytosol] + Uracil [cytosol]
   Genes: WP_091791773.1

68. L-valine reversible transport via proton symport (periplasm) (VALt2rpp)
   H+ [periplasm] + L-Valine [periplasm] ⇌ H+ [cytosol] + L-Valine [cytosol]
   Genes: WP_091792323.1

69. Arsenate reversible transport via symport (periplasm) (ASO4rt2rpp)
   H+ [periplasm] + Arsenate [periplasm] ⇌ Arsenate [cytosol] + H+ [cytosol]
   Genes: WP_091791799.1

70. Arsenate transporter via sodium antiport (periplasm) (ASO4t4pp)
   Arsenate [cytosol] + Sodium [periplasm] → Sodium [cytosol] + Arsenate [periplasm]
   Genes: WP_091791191.1

71. D-carnitine transport via ABC system (periplasm) (CRNDabcpp)
   ATP [cytosol] + H2O [cytosol] + D-Carnitine [periplasm] → ADP [cytosol] + D-Carnitine [cytosol] + H+ [cytosol] + Phosphate [cytosol]

72. L-carnitine/D-carnitine antiporter (periplasm) (CRNt8pp)
   D-Carnitine [cytosol] + L-Carnitine [periplasm] → L-Carnitine [cytosol] + D-Carnitine [periplasm]
   Genes: WP_091791483.1

73. Glutathione export via ABC system (cytoplasm to periplasm) (GTHRDabc2pp)
   ATP [cytosol] + Reduced glutathione [cytosol] + H2O [cytosol] → ADP [cytosol] + H+ [cytosol] + Phosphate [cytosol] + Reduced glutathione [periplasm]
   Genes: WP_091792425.1 or (WP_091792288.1 and WP_091792289.1)

74. Reduced glutathione via ABC system (periplasm) (GTHRDabcpp)
   ATP [cytosol] + H2O [cytosol] + Reduced glutathione [periplasm] → ADP [cytosol] + Reduced glutathione [cytosol] + H+ [cytosol] + Phosphate [cytosol]

75. Lactose transport via proton aniport (periplasm) (LCTSt3ipp)
   Lactose [cytosol] + H+ [periplasm] → H+ [cytosol] + Lactose [periplasm]
   Genes: WP_091791878.1

76. Lactose transport via proton symport (periplasm) (LCTStpp)
   H+ [periplasm] + Lactose [periplasm] ⇌ H+ [cytosol] + Lactose [cytosol]